A KEGG organism pathway
Organism: Streptomyces hygroscopicus subsp. jinggangensis TL01 (Prokaryotes > Bacteria > Actinomycetota > Streptomyces)
The steps and any description are KEGG's general ones. This genome's genes are matched to them by orthology.

## Reaction sequence 1
Step 1: L-Glutamate => 4-Aminobutanoate. L-Glutamate <=> 4-Aminobutanoate + CO2 (R00261, EC 4.1.1.15). Catalysed by glutamate decarboxylase: SHJGH_5285.
Step 2: 4-Aminobutanoate <=> Succinate semialdehyde. 4-Aminobutanoate + 2-Oxoglutarate <=> Succinate semialdehyde + L-Glutamate (R01648, EC 2.6.1.19). Catalysed by 4-aminobutyrate aminotransferase: SHJGH_7159; 4-aminobutyrate aminotransferase / (S)-3-amino-2-methylpropionate transaminase / 5-aminovalerate transaminase: SHJGH_6532.
Step 3: Succinate semialdehyde => Succinate. Succinate semialdehyde + NAD+ + H2O <=> Succinate + NADH + H+ (R00713, EC 1.2.1.16). Catalysed by succinate-semialdehyde dehydrogenase / glutarate-semialdehyde dehydrogenase: SHJGH_2407, SHJGH_5641. Alternatively: Succinate semialdehyde + NADP+ + H2O <=> Succinate + NADPH + H+ (R00714, EC 1.2.1.16, 1.2.1.79). Catalysed by succinate-semialdehyde dehydrogenase / glutarate-semialdehyde dehydrogenase: SHJGH_2407, SHJGH_5641.

## Further reactions
* L-Glutamate <=> Ammonia + 2-Oxoglutarate. L-Glutamate + NAD+ + H2O <=> 2-Oxoglutarate + Ammonia + NADH + H+ (R00243, EC 1.4.1.2, 1.4.1.3). Catalysed by glutamate dehydrogenase (NAD(P)+): SHJGH_7427; glutamate dehydrogenase: SHJGH_4227.
* L-Glutamate <=> Ammonia + 2-Oxoglutarate. L-Glutamate + NADP+ + H2O <=> 2-Oxoglutarate + Ammonia + NADPH + H+ (R00248, EC 1.4.1.13, 1.4.1.3). Catalysed by glutamate dehydrogenase (NAD(P)+): SHJGH_7427; glutamate synthase (NADPH) large chain: SHJGH_3267; glutamate synthase (NADPH) small chain: SHJGH_3205, SHJGH_3266.
* L-Glutamine + 2-Oxoglutarate => L-Glutamate. 2 L-Glutamate + NADP+ <=> L-Glutamine + 2-Oxoglutarate + NADPH + H+ (R00114, EC 1.4.1.13). Catalysed by glutamate synthase (NADPH) large chain: SHJGH_3267; glutamate synthase (NADPH) small chain: SHJGH_3205, SHJGH_3266.
* L-Glutamate => L-Glutamine. ATP + L-Glutamate + Ammonia <=> ADP + Orthophosphate + L-Glutamine (R00253, EC 6.3.1.2). Catalysed by glutamine synthetase: SHJGH_1554, SHJGH_2814, SHJGH_3452, SHJGH_3467, SHJGH_3495, SHJGH_7447.
* L-Glutamine => Ammonia + L-Glutamate. L-Glutamine + H2O <=> L-Glutamate + Ammonia (R00256, EC 3.5.1.2, 6.3.5.5). Catalysed by glutaminase: SHJGH_2068; carbamoyl-phosphate synthase large subunit: SHJGH_2672; carbamoyl-phosphate synthase small subunit: SHJGH_2673; phosphoribosylformylglycinamidine synthase subunit PurQ / glutaminase: SHJGH_4780.
* L-Glutamine => Carbamoyl phosphate. 2 ATP + L-Glutamine + HCO3- + H2O <=> 2 ADP + Orthophosphate + L-Glutamate + Carbamoyl phosphate (R00575, EC 6.3.5.5). Catalysed by carbamoyl-phosphate synthase large subunit: SHJGH_2672; carbamoyl-phosphate synthase small subunit: SHJGH_2673.
* L-Glutamine => D-Glucosamine 6-phosphate. L-Glutamine + D-Fructose 6-phosphate <=> L-Glutamate + D-Glucosamine 6-phosphate (R00768, EC 2.6.1.16). Catalysed by glutamine---fructose-6-phosphate transaminase (isomerizing): SHJGH_4056, SHJGH_5600.
* L-Glutamine => 5-Phosphoribosylamine. 5-Phosphoribosylamine + Diphosphate + L-Glutamate <=> L-Glutamine + 5-Phospho-alpha-D-ribose 1-diphosphate + H2O (R01072, EC 2.4.2.14). Catalysed by amidophosphoribosyltransferase: SHJGH_4774.
* (S)-1-Pyrroline-5-carboxylate <=> L-Glutamate. (S)-1-Pyrroline-5-carboxylate + NAD+ + 2 H2O <=> L-Glutamate + NADH + H+ (R00707, EC 1.2.1.88). Catalysed by 1-pyrroline-5-carboxylate dehydrogenase: SHJGH_6377.
* (S)-1-Pyrroline-5-carboxylate <=> L-Glutamate. (S)-1-Pyrroline-5-carboxylate + NADP+ + 2 H2O <=> L-Glutamate + NADPH + H+ (R00708, EC 1.2.1.88). Catalysed by 1-pyrroline-5-carboxylate dehydrogenase: SHJGH_6377.
* L-Alanine <=> Pyruvate. L-Alanine + 2-Oxoglutarate <=> Pyruvate + L-Glutamate (R00258, EC 2.6.1.2). Catalysed by alanine-synthesizing transaminase: SHJGH_5849, SHJGH_7042.
* Pyruvate => L-Alanine. L-Alanine + NAD+ + H2O <=> Pyruvate + Ammonia + NADH + H+ (R00396, EC 1.4.1.1). Catalysed by alanine dehydrogenase: SHJGH_2984.
* L-Aspartate <=> Oxaloacetate. L-Aspartate + 2-Oxoglutarate <=> Oxaloacetate + L-Glutamate (R00355, EC 2.6.1.1). Catalysed by aspartate aminotransferase: SHJGH_0418, SHJGH_5535.
* L-Aspartate => Oxaloacetate. L-Aspartate + H2O + Oxygen <=> Oxaloacetate + Ammonia + Hydrogen peroxide (R00357, EC 1.4.3.16). Catalysed by L-aspartate oxidase: SHJGH_5319.
* L-Aspartate => Fumarate. L-Aspartate <=> Fumarate + Ammonia (R00490, EC 4.3.1.1). Catalysed by aspartate ammonia-lyase: SHJGH_2069.
* L-Aspartate <=> L-Asparagine. ATP + L-Aspartate + L-Glutamine + H2O <=> AMP + Diphosphate + L-Asparagine + L-Glutamate (R00578, EC 6.3.5.4). Catalysed by asparagine synthase (glutamine-hydrolysing): SHJGH_1965, SHJGH_3692, SHJGH_6762, SHJGH_7941, SHJGH_8294.
* L-Aspartate => N6-(1,2-Dicarboxyethyl)-AMP. GTP + IMP + L-Aspartate <=> GDP + Orthophosphate + N6-(1,2-Dicarboxyethyl)-AMP (R01135, EC 6.3.4.4). Catalysed by adenylosuccinate synthase: SHJGH_5161.
* N6-(1,2-Dicarboxyethyl)-AMP => Fumarate. N6-(1,2-Dicarboxyethyl)-AMP <=> Fumarate + AMP (R01083, EC 4.3.2.2). Catalysed by adenylosuccinate lyase: SHJGH_2456.
* L-Aspartate => N-Carbamoyl-L-aspartate. Carbamoyl phosphate + L-Aspartate <=> Orthophosphate + N-Carbamoyl-L-aspartate (R01397, EC 2.1.3.2). Catalysed by aspartate carbamoyltransferase catalytic subunit: SHJGH_2676.
* L-Aspartate => N-(L-Arginino)succinate. ATP + L-Citrulline + L-Aspartate <=> AMP + Diphosphate + N-(L-Arginino)succinate (R01954, EC 6.3.4.5). Catalysed by argininosuccinate synthase: SHJGH_2760.
* N-(L-Arginino)succinate => Fumarate. N-(L-Arginino)succinate <=> Fumarate + L-Arginine (R01086, EC 4.3.2.1). Catalysed by argininosuccinate lyase: SHJGH_0436, SHJGH_2759.

## Compounds on the reference map, across all species
Ammonia; Pyruvate; L-Glutamate; 2-Oxoglutarate; Oxaloacetate; L-Alanine; Succinate; L-Aspartate; L-Glutamine; Fumarate; L-Asparagine; Citrate; Carbamoyl phosphate; Succinate semialdehyde; 4-Aminobutanoate; D-Glucosamine 6-phosphate; D-Aspartate; N-Carbamoyl-L-aspartate; 2-Oxoglutaramate; N-Acetyl-L-aspartate; 2-Oxosuccinamate; 5-Phosphoribosylamine; N-(L-Arginino)succinate; N6-(1,2-Dicarboxyethyl)-AMP; (S)-1-Pyrroline-5-carboxylate; N-Acetylaspartylglutamate; beta-Citryl-L-glutamate; N-Acetylaspartylglutamylglutamate

This pathway is Alanine, aspartate and glutamate metabolism - Streptomyces hygroscopicus subsp. jinggangensis TL01.
KEGG pathway sho00250
Class: Metabolism > Amino acid metabolism

## Modules complete in this genome
* GABA (gamma-Aminobutyrate) shunt (M00027)

## Related pathways
* Glycolysis / Gluconeogenesis; Citrate cycle (TCA cycle); Arginine biosynthesis; Purine metabolism; Pyrimidine metabolism; Glycine, serine and threonine metabolism; Monobactam biosynthesis; Lysine biosynthesis; Arginine and proline metabolism; Histidine metabolism; beta-Alanine metabolism; Cyanoamino acid metabolism; D-Amino acid metabolism; Glutathione metabolism; Amino sugar and nucleotide sugar metabolism; Pyruvate metabolism; Glyoxylate and dicarboxylate metabolism; Butanoate metabolism; C5-Branched dibasic acid metabolism; Nicotinate and nicotinamide metabolism; Pantothenate and CoA biosynthesis; Porphyrin metabolism; Nitrogen metabolism
